Prephenate biosynthesis in Shewanella mangrovi

Class: Metabolic intermediate biosynthesis. Proteins placed by automatic annotation (unreviewed entries).

Other members. Genes: tyrA (HR45_07395, A0A094K0W6)
